MapMan bin: Solute transport > carrier-mediated transport > solute transporter (MTCC)
Species: Triticum turgidum
Database: MapMan bin assignment (PLAZA 5.0)
Identifier: 24.2.13
Parent bin: Solute transport > carrier-mediated transport

Genes assigned to this bin (115):
TRITD1Av1G059480, TRITD1Av1G125910, TRITD1Av1G125920, TRITD1Av1G144770, TRITD1Av1G158230, TRITD1Av1G203620, TRITD1Av1G204510, TRITD1Av1G224090, TRITD1Bv1G059650, TRITD1Bv1G065680, TRITD1Bv1G121800, TRITD1Bv1G121820, TRITD1Bv1G136900, TRITD1Bv1G144220, TRITD1Bv1G192930, TRITD1Bv1G212250, TRITD1Bv1G221900, TRITD2Av1G043180, TRITD2Av1G045580, TRITD2Av1G139480, TRITD2Av1G141810, TRITD2Av1G193290, TRITD2Av1G222950, TRITD2Bv1G058410, TRITD2Bv1G158910,
TRITD2Bv1G158940, TRITD2Bv1G185110, TRITD3Av1G015800, TRITD3Av1G016420, TRITD3Av1G052110, TRITD3Av1G060330, TRITD3Av1G061200, TRITD3Av1G087620, TRITD3Av1G120020, TRITD3Av1G120930, TRITD3Av1G130330, TRITD3Av1G168420, TRITD3Av1G254490, TRITD3Av1G278480, TRITD3Bv1G008240, TRITD3Bv1G012670, TRITD3Bv1G041880, TRITD3Bv1G056140, TRITD3Bv1G067100, TRITD3Bv1G067250, TRITD3Bv1G077810, TRITD3Bv1G091010, TRITD3Bv1G112710, TRITD3Bv1G115190, TRITD3Bv1G146580,
TRITD3Bv1G173430, TRITD3Bv1G247670, TRITD3Bv1G274410, TRITD4Av1G003690, TRITD4Av1G025570, TRITD4Av1G039680, TRITD4Av1G040640, TRITD4Av1G042060, TRITD4Av1G053550, TRITD4Av1G055020, TRITD4Av1G141190, TRITD4Av1G184190, TRITD4Av1G214040, TRITD4Av1G228760, TRITD4Av1G228880, TRITD4Av1G246690, TRITD4Bv1G021770, TRITD4Bv1G100060, TRITD4Bv1G118600, TRITD4Bv1G119710, TRITD4Bv1G130440, TRITD4Bv1G131070, TRITD4Bv1G144370, TRITD4Bv1G170920, TRITD4Bv1G176810,
TRITD4Bv1G177120, TRITD5Av1G053850, TRITD5Av1G115900, TRITD5Av1G147860, TRITD5Av1G151250, TRITD5Av1G162700, TRITD5Av1G173710, TRITD5Av1G192760, TRITD5Av1G194770, TRITD5Av1G204920, TRITD5Bv1G096850, TRITD5Bv1G138100, TRITD5Bv1G140530, TRITD5Bv1G154570, TRITD5Bv1G164050, TRITD5Bv1G184990, TRITD5Bv1G200930, TRITD5Bv1G246230, TRITD6Av1G076230, TRITD6Av1G088220, TRITD6Av1G156730, TRITD6Av1G177560, TRITD6Av1G198880, TRITD6Bv1G086030, TRITD6Bv1G107320,
TRITD6Bv1G124650, TRITD6Bv1G143210, TRITD6Bv1G165920, TRITD6Bv1G193580, TRITD7Av1G015650, TRITD7Av1G148680, TRITD7Av1G203040, TRITD7Av1G219600, TRITD7Av1G259170, TRITD7Bv1G048650, TRITD7Bv1G064130, TRITD7Bv1G156560, TRITD7Bv1G160300, TRITD7Bv1G168970, TRITD7Bv1G209490
